Ligand: GHRL
Organism: Gallus gallus

Receptors in cell-cell communication lists:
GHSR: listed by ConnectomeDB2025; inferred from the human pair; PMID 10604470, 11227737, 11314756, 12907757, 15905359, 21402696
GPR39: listed by ConnectomeDB2025; inferred from the human pair; PMID 16284174